Organism: Papaver somniferum. Proteins placed by automatic annotation (unreviewed entries).

Member: 3-oxoacyl-[acyl-carrier-protein] reductase (EC 1.1.1.100). Genes: C5167_033210 (A0A4Y7KB81), C5167_050093 (A0A4Y7KMN9)
  a (3R)-hydroxyacyl-[ACP] + NADP(+) = a 3-oxoacyl-[ACP] + NADPH + H(+) [RHEA:17397]
Member: very-long-chain 3-oxoacyl-CoA synthase (EC 2.3.1.199). Genes: C5167_037539 (A0A4Y7I9T0), C5167_017409 (A0A4Y7IJC7), C5167_017414 (A0A4Y7IMH6), C5167_017415 (A0A4Y7IND0), C5167_012498 (A0A4Y7IXM5), C5167_020696 (A0A4Y7IXQ0), C5167_012616 (A0A4Y7IYS6), C5167_004792 (A0A4Y7JBU3), C5167_004791 (A0A4Y7JCL4), C5167_005578 (A0A4Y7JEV2), C5167_022907 (A0A4Y7JM95), C5167_008265 (A0A4Y7JVH5), C5167_008267 (A0A4Y7JXS8), C5167_010108 (A0A4Y7K3A3), C5167_048449 (A0A4Y7KHZ4), C5167_048457 (A0A4Y7KI04), C5167_048456 (A0A4Y7KM77), C5167_051016 (A0A4Y7KT11), C5167_043941 (A0A4Y7LB31)
  a very-long-chain acyl-CoA + malonyl-CoA + H(+) = a very-long-chain 3-oxoacyl-CoA + CO2 + CoA [RHEA:32727]
Member: very-long-chain (3R)-3-hydroxyacyl-CoA dehydratase (EC 4.2.1.134). Genes: C5167_013396 (A0A4Y7J3L4), C5167_013389 (A0A4Y7J443), C5167_013387 (A0A4Y7J4E0), C5167_002905 (A0A4Y7KZH3), C5167_046776 (A0A4Y7LHJ5)
  a very-long-chain (3R)-3-hydroxyacyl-CoA = a very-long-chain (2E)-enoyl-CoA + H2O [RHEA:45812]
Other members. Genes: C5167_017416 (A0A4Y7IND1), C5167_018952 (A0A4Y7IS40), C5167_019457 (A0A4Y7IU58), C5167_014890 (A0A4Y7J7K5), C5167_015685 (A0A4Y7J8M9), C5167_005824 (A0A4Y7JFV7), C5167_022724 (A0A4Y7JMF5), C5167_048451 (A0A4Y7KM68), C5167_003029 (A0A4Y7L1I8), C5167_046765 (A0A4Y7LI93)

Pathway: fatty acid biosynthesis (lipid metabolism) in Papaver somniferum.
